Lipoprotein biosynthesis (N-acyl transfer) in Nocardia farcinica IFM 10152

Class: Protein modification. Proteins placed by automatic annotation (unreviewed entries).

Member: apolipoprotein N-acyltransferase (EC 2.3.1.269). Genes: ppmB (NFA_31180, Q5YV26)
  N-terminal S-1,2-diacyl-sn-glyceryl-L-cysteinyl-[lipoprotein] + a glycerophospholipid = N-acyl-S-1,2-diacyl-sn-glyceryl-L-cysteinyl-[lipoprotein] + a 2-acyl-sn-glycero-3-phospholipid + H(+) [RHEA:48228]
